Gluconeogenesis in Chelydra serpentina

Class: Carbohydrate biosynthesis. Proteins placed by automatic annotation (unreviewed entries).

Member: phosphoenolpyruvate carboxykinase (GTP) (EC 4.1.1.32). Genes: ENSCSRG00000001672.1 (A0A8C3RP64)
  oxaloacetate + GTP = phosphoenolpyruvate + GDP + CO2 [RHEA:10388]
  L-seryl-[protein] + GTP = O-phospho-L-seryl-[protein] + GDP + H(+) [RHEA:64020]
Member: fructose-bisphosphatase (EC 3.1.3.11). Genes: ENSCSRG00000004273.1 (A0A8C3RX98)
  beta-D-fructose 1,6-bisphosphate + H2O = beta-D-fructose 6-phosphate + phosphate [RHEA:11064]
Member: glucose-6-phosphatase (EC 3.1.3.9). Genes: ENSCSRG00000013989.1 (A0A8C3SPU3), ENSCSRG00000014076.1 (A0A8C3SRV6), ENSCSRG00000002514.1 (A0A8C3XJS7)
  D-glucose 6-phosphate + H2O = D-glucose + phosphate [RHEA:16689]
Member: triose-phosphate isomerase (EC 5.3.1.1); methylglyoxal synthase (EC 4.2.3.3). Genes: ENSCSRG00000015773.1 (A0A8C3SVF8)
  D-glyceraldehyde 3-phosphate = dihydroxyacetone phosphate [RHEA:18585]
  dihydroxyacetone phosphate = methylglyoxal + phosphate [RHEA:17937]
Member: pyruvate carboxylase (EC 6.4.1.1). Genes: ENSCSRG00000008719.1 (A0A8C3S972)
  hydrogencarbonate + pyruvate + ATP = oxaloacetate + ADP + phosphate + H(+) [RHEA:20844]
Other members. Genes: ENSCSRG00000006760.1 (A0A8C3S3I3), ENSCSRG00000014359.1 (A0A8C3SSX2), FBP2 (G0U57_012950, A0A8T1T5U3)
